AGORA2 Burkholderia cenocepacia J2315: Transport, periplasmatic (part 1 of 2)
Organism: Burkholderia cenocepacia J2315
379 reactions.

- (S)-propane-1,2-diol [extracellular space] ⇌ (S)-propane-1,2-diol [periplasm]. (S)-propane-1,2-diol diffusion extracellular to periplasm, no gene assigned.
- (S)-propane-1,2-diol [periplasm] ⇌ (S)-propane-1,2-diol [cytosol]. S-Propane-1,2-diol facilitated transport, periplasmatic, no gene assigned.
- 2-Dehydro-3-deoxy-D-gluconate [extracellular space] ⇌ 2-Dehydro-3-deoxy-D-gluconate [periplasm]. 2-Dehydro-3-deoxy-D-gluconate diffusion extracellular to periplasm, no gene assigned.
- 2-Dehydro-3-deoxy-D-gluconate [periplasm] + H+ [periplasm] ⇌ 2-Dehydro-3-deoxy-D-gluconate [cytosol] + H+ [cytosol]. 2-dehydro-3-deoxy-D-gluconate transport via proton symport, reversible, periplasmatic, no gene assigned.
- 2-Hydroxyphenylacetate [extracellular space] ⇌ 2-Hydroxyphenylacetate [periplasm]. 2-Hydroxyphenylacetate diffusion extracellular to periplasm, no gene assigned.
- 2-Hydroxyphenylacetate [periplasm] + H+ [periplasm] ⇌ 2-Hydroxyphenylacetate [cytosol] + H+ [cytosol]. 2-Hydroxyphenylacetate transport in via proton symport reversible, periplasmatic, no gene assigned.
- (3,4-dihydroxyphenyl)acetate [extracellular space] ⇌ (3,4-dihydroxyphenyl)acetate [periplasm]. (3,4-dihydroxyphenyl)acetate diffusion extracellular to periplasm, no gene assigned.
- (3,4-dihydroxyphenyl)acetate [periplasm] + H+ [periplasm] ⇌ (3,4-dihydroxyphenyl)acetate [cytosol] + H+ [cytosol]. (3,4-dihydroxyphenyl)acetate transport in via proton symport reversible, periplasmatic, no gene assigned.
- 3-Hydroxyphenylacetate [extracellular space] ⇌ 3-Hydroxyphenylacetate [periplasm]. 3-Hydroxyphenylacetate diffusion extracellular to periplasm, no gene assigned.
- 3-Hydroxyphenylacetate [periplasm] + H+ [periplasm] ⇌ 3-Hydroxyphenylacetate [cytosol] + H+ [cytosol]. 3-Hydroxyphenylacetate transport in via proton symport reversible, periplasmatic, no gene assigned.
- 4-Aminobutanoate [extracellular space] ⇌ 4-Aminobutanoate [periplasm]. 4-Aminobutanoate diffusion extracellular to periplasm, no gene assigned.
- 4-Aminobutanoate [periplasm] + H+ [periplasm] ⇌ 4-Aminobutanoate [cytosol] + H+ [cytosol]. Transport of 4-Aminobutyrate  via Proton Symport, Reversible, periplasmatic, no gene assigned.
- (4-hydroxyphenyl)acetaldehyde [extracellular space] ⇌ (4-hydroxyphenyl)acetaldehyde [periplasm]. (4-hydroxyphenyl)acetaldehyde diffusion extracellular to periplasm, no gene assigned.
- (4-hydroxyphenyl)acetaldehyde [periplasm] + H+ [periplasm] ⇌ (4-hydroxyphenyl)acetaldehyde [cytosol] + H+ [cytosol]. (4-hydroxyphenyl)acetaldehyde transport in via proton symport reversible, periplasmatic, no gene assigned.
- 5-Aminosalicylic Acid (Mesalamine) [extracellular space] ⇌ 5-Aminosalicylic Acid (Mesalamine) [periplasm]. 5-aminosalicylic acid (Mesalamine) diffusion extracellular to periplasm, no gene assigned.
- 5-Aminosalicylic Acid (Mesalamine) [periplasm] ⇌ 5-Aminosalicylic Acid (Mesalamine) [cytosol]. 5-aminosalicylic acid permease, periplasmatic, no gene assigned.
- 5-Fluorouracil [extracellular space] ⇌ 5-Fluorouracil [periplasm]. 5-Fluorouracil diffusion extracellular to periplasm, no gene assigned.
- 5-Fluorouracil [periplasm] ⇌ 5-Fluorouracil [cytosol]. 5-Fluorouracil transport via Faciliated Diffusion, periplasmatic, no gene assigned.
- 7-Aminoclonazepam [extracellular space] ⇌ 7-Aminoclonazepam [periplasm]. 7-Aminoclonazepam diffusion extracellular to periplasm, no gene assigned.
- 7-Aminoclonazepam [periplasm] ⇌ 7-Aminoclonazepam [cytosol]. 7-Aminoclonazepam transport, reversible, hypothetical reaction, periplasmatic, no gene assigned.
- N-Acetyl-5-Aminosalicylic Acid [cytosol] ⇌ N-Acetyl-5-Aminosalicylic Acid [periplasm]. N-Acetyl-5-Aminosalicylic Acid permease, periplasmatic, no gene assigned.
- N-Acetyl-5-Aminosalicylic Acid [extracellular space] ⇌ N-Acetyl-5-Aminosalicylic Acid [periplasm]. N-Acetyl-5-Aminosalicylic Acid diffusion extracellular to periplasm, no gene assigned.
- Acetoacetate [extracellular space] ⇌ Acetoacetate [periplasm]. acetoacetate diffusion extracellular to periplasm, no gene assigned.
- Acetoacetate [periplasm] + H+ [periplasm] ⇌ Acetoacetate [cytosol] + H+ [cytosol]. Acetoacetate Transport via Proton Symport, periplasmatic, no gene assigned.
- Acetaldehyde [extracellular space] ⇌ Acetaldehyde [periplasm]. acetaldehyde diffusion extracellular to periplasm, no gene assigned.
- Acetaldehyde [periplasm] ⇌ Acetaldehyde [cytosol]. Acetaldehyde Reversible Transport, periplasmatic, no gene assigned.
- N-acetyl-D-glucosamine [extracellular space] ⇌ N-acetyl-D-glucosamine [periplasm]. N-acetyl-D-glucosamine diffusion extracellular to periplasm, no gene assigned.
- N-acetyl-D-glucosamine [periplasm] + H+ [periplasm] → N-acetyl-D-glucosamine [cytosol] + H+ [cytosol]. N-acetylglucosamine transport via proton symport irreversible, periplasmatic, no gene assigned.
- N-acetyl-D-glucosamine [periplasm] + Phosphoenolpyruvate [cytosol] → N-acetyl-D-glucosamine 6-phosphate(2-) [cytosol] + Pyruvate [cytosol]. N-Acetyl-D-glucosamine transport via PEP:Pyr PTS, periplasmatic, no gene assigned.
- H+ [periplasm] + Pyruvate [periplasm] ⇌ H+ [cytosol] + Pyruvate [cytosol]. Transport of Pyruvate Reversible via Proton Symport, periplasmatic, no gene assigned.
- N-Acetylisoniazid [cytosol] ⇌ N-Acetylisoniazid [periplasm]. N-Acetylisoniazid permease, periplasmatic, no gene assigned.
- N-Acetylisoniazid [extracellular space] ⇌ N-Acetylisoniazid [periplasm]. N-Acetylisoniazid diffusion extracellular to periplasm, no gene assigned.
- cis-Aconitate [extracellular space] ⇌ cis-Aconitate [periplasm]. cis-Aconitate diffusion extracellular to periplasm, no gene assigned.
- cis-Aconitate [periplasm] + H+ [periplasm] → cis-Aconitate [cytosol] + H+ [cytosol]. cis-Aconitate transport via proton symport irreversible, periplasmatic, no gene assigned.
- Acetate [extracellular space] ⇌ Acetate [periplasm]. acetate diffusion extracellular to periplasm, no gene assigned.
- Acetate [periplasm] ⇌ Acetate [cytosol]. acetate transporter, periplasmatic, no gene assigned.
- Adenosylcobalamin [extracellular space] ⇌ Adenosylcobalamin [periplasm]. Adenosylcobalamin diffusion extracellular to periplasm, no gene assigned.
- Adenosylcobalamin [periplasm] + ATP [cytosol] + H2O [cytosol] → Adenosylcobalamin [cytosol] + ADP [cytosol] + H+ [cytosol] + phosphate [cytosol]. Adenosylcobalamin transport via ABC system, periplasmatic, no gene assigned.
- 2-Oxoglutarate [extracellular space] ⇌ 2-Oxoglutarate [periplasm]. 2-Oxoglutarate diffusion extracellular to periplasm, no gene assigned.
- 2-Oxoglutarate [periplasm] + H+ [periplasm] ⇌ 2-Oxoglutarate [cytosol] + H+ [cytosol]. 2-oxoglutarate reversible transport via symport, periplasmatic, no gene assigned.
- L-alanyl-L-aspartate [extracellular space] ⇌ L-alanyl-L-aspartate [periplasm]. L-alanyl-L-aspartate diffusion extracellular to periplasm, no gene assigned.
- L-alanyl-L-aspartate [periplasm] + ATP [cytosol] + H2O [cytosol] → ADP [cytosol] + L-alanyl-L-aspartate [cytosol] + H+ [cytosol] + phosphate [cytosol]. L-alanyl-L-aspartate transport via ABC system, periplasmatic, no gene assigned.
- L-alanyl-L-glutamine [extracellular space] ⇌ L-alanyl-L-glutamine [periplasm]. L-alanyl-L-glutamine diffusion extracellular to periplasm, no gene assigned.
- L-alanyl-L-glutamine [periplasm] + ATP [cytosol] + H2O [cytosol] → ADP [cytosol] + L-alanyl-L-glutamine [cytosol] + H+ [cytosol] + phosphate [cytosol]. L-alanyl-L-glutamine transport via ABC system, periplasmatic, no gene assigned.
- L-alanyl-L-glutamate [extracellular space] ⇌ L-alanyl-L-glutamate [periplasm]. L-alanyl-L-glutamate diffusion extracellular to periplasm, no gene assigned.
- L-alanyl-L-glutamate [periplasm] + ATP [cytosol] + H2O [cytosol] → ADP [cytosol] + L-alanyl-L-glutamate [cytosol] + H+ [cytosol] + phosphate [cytosol]. L-alanyl-L-glutamate transport via ABC system, periplasmatic, no gene assigned.
- L-alanylglycine [extracellular space] ⇌ L-alanylglycine [periplasm]. L-alanylglycine diffusion extracellular to periplasm, no gene assigned.
- L-alanylglycine [periplasm] + ATP [cytosol] + H2O [cytosol] → ADP [cytosol] + L-alanylglycine [cytosol] + H+ [cytosol] + phosphate [cytosol]. L-alanylglycine transport via ABC system, periplasmatic, no gene assigned.
- L-alanyl-L-histidine [extracellular space] ⇌ L-alanyl-L-histidine [periplasm]. L-alanyl-L-histidine diffusion extracellular to periplasm, no gene assigned.
- L-alanyl-L-histidine [periplasm] + ATP [cytosol] + H2O [cytosol] → ADP [cytosol] + L-alanyl-L-histidine [cytosol] + H+ [cytosol] + phosphate [cytosol]. L-alanyl-L-histidine transport via ABC system, periplasmatic, no gene assigned.
- L-alanyl-L-leucine [extracellular space] ⇌ L-alanyl-L-leucine [periplasm]. L-alanyl-L-leucine diffusion extracellular to periplasm, no gene assigned.
- L-alanyl-L-leucine [periplasm] + ATP [cytosol] + H2O [cytosol] → ADP [cytosol] + L-alanyl-L-leucine [cytosol] + H+ [cytosol] + phosphate [cytosol]. L-alanyl-L-leucine transport via ABC system, periplasmatic, no gene assigned.
- L-alanyl-L-threonine [extracellular space] ⇌ L-alanyl-L-threonine [periplasm]. L-alanyl-L-threonine diffusion extracellular to periplasm, no gene assigned.
- L-alanyl-L-threonine [periplasm] + ATP [cytosol] + H2O [cytosol] → ADP [cytosol] + L-alanyl-L-threonine [cytosol] + H+ [cytosol] + phosphate [cytosol]. L-alanyl-L-threonine transport via ABC system, periplasmatic, no gene assigned.
- L-alanine [extracellular space] ⇌ L-alanine [periplasm]. L-alanine diffusion extracellular to periplasm, no gene assigned.
- L-alanine [periplasm] + H+ [periplasm] → L-alanine [cytosol] + H+ [cytosol]. L-alanine transport in via proton symport, periplasmatic, no gene assigned.
- L-alanine [periplasm] + Sodium [periplasm] ⇌ L-alanine [cytosol] + Sodium [cytosol]. Alanine-Sodium symporter, periplasmatic, no gene assigned.
- Allantoin [extracellular space] ⇌ Allantoin [periplasm]. Allantoin diffusion extracellular to periplasm, no gene assigned.
- Allantoin [periplasm] + H+ [periplasm] ⇌ Allantoin [cytosol] + H+ [cytosol]. Allatoin transport in via proton symport, periplasmatic, no gene assigned.
- 7-Amino Nitrozepam [extracellular space] ⇌ 7-Amino Nitrozepam [periplasm]. 7-Amino Nitrozepam diffusion extracellular to periplasm, no gene assigned.
- 7-Amino Nitrozepam [periplasm] ⇌ 7-Amino Nitrozepam [cytosol]. 7-Amino Nitrozepam transport, reversible, hypothetical reaction, periplasmatic, no gene assigned.
- L-arabinose [extracellular space] ⇌ L-arabinose [periplasm]. L-arabinose diffusion extracellular to periplasm, no gene assigned.
- L-arabinose [periplasm] + ATP [cytosol] + H2O [cytosol] → ADP [cytosol] + L-arabinose [cytosol] + H+ [cytosol] + phosphate [cytosol]. L-arabinose transport via ABC system, periplasmatic (EC 3.6.3.17), no gene assigned.
- Arbutin [extracellular space] ⇌ Arbutin [periplasm]. Arbutin diffusion extracellular to periplasm, no gene assigned.
- Arbutin [periplasm] + Phosphoenolpyruvate [cytosol] → Arbutin 6-phosphate [cytosol] + Pyruvate [cytosol]. arbutin transport via PEP:Pyr PTS, periplasmatic, no gene assigned.
- L-asparagine [extracellular space] ⇌ L-asparagine [periplasm]. L-asparagine diffusion extracellular to periplasm, no gene assigned.
- L-asparagine [periplasm] + H+ [periplasm] ⇌ L-asparagine [cytosol] + H+ [cytosol]. L-asparagine reversible transport via proton symport, periplasmatic, no gene assigned.
- L-aspartate [extracellular space] ⇌ L-aspartate [periplasm]. L-aspartate diffusion extracellular to periplasm, no gene assigned.
- L-aspartate [periplasm] + ATP [cytosol] + H2O [cytosol] → ADP [cytosol] + L-aspartate [cytosol] + H+ [cytosol] + phosphate [cytosol]. L-aspartate transport via ABC system, periplasmatic (EC 3.6.3.21), no gene assigned.
- L-aspartate [periplasm] + H+ [periplasm] ⇌ L-aspartate [cytosol] + H+ [cytosol]. L-aspartate reversible transport via proton symport, periplasmatic, no gene assigned.
- L-aspartate [periplasm] + 2 H+ [periplasm] → L-aspartate [cytosol] + 2 H+ [cytosol]. Aspartate transport via proton symport (2 H) irreversible, periplasmatic, no gene assigned.
- (R)-3-hydroxybutyrate [extracellular space] ⇌ (R)-3-hydroxybutyrate [periplasm]. (R)-3-hydroxybutyrate diffusion extracellular to periplasm, no gene assigned.
- (R)-3-hydroxybutyrate [periplasm] ⇌ (R)-3-hydroxybutyrate [cytosol]. Transport of (R)-3-hydroxybutanoate [extraorganism-cytosol](passive), periplasmatic, no gene assigned.
- N(alpha)-Benzyloxycarbonyl-L-leucine [periplasm] + H+ [periplasm] ⇌ N(alpha)-Benzyloxycarbonyl-L-leucine [cytosol] + H+ [cytosol]. N(alpha)-Benzyloxycarbonyl-L-leucine transport via proton symport, periplasmatic, no gene assigned.
- butanesulfonate [extracellular space] ⇌ butanesulfonate [periplasm]. butanesulfonate diffusion extracellular to periplasm, no gene assigned.
- ATP [cytosol] + butanesulfonate [periplasm] + H2O [cytosol] → ADP [cytosol] + butanesulfonate [cytosol] + H+ [cytosol] + phosphate [cytosol]. butanesulfonate transport via ABC system, periplasmatic, no gene assigned.
- Butyrate [extracellular space] ⇌ Butyrate [periplasm]. butyrate diffusion extracellular to periplasm, no gene assigned.
- Butyrate [periplasm] + H+ [periplasm] ⇌ Butyrate [cytosol] + H+ [cytosol]. Butyrate Transport via Proton Symport, Reversible, periplasmatic, no gene assigned.
- Benzamide [periplasm] + H+ [periplasm] ⇌ Benzamide [cytosol] + H+ [cytosol]. Benzamide transport via proton symport, periplasm, no gene assigned.
- benzoate [cytosol] → benzoate [periplasm]. beta-glucuronidase reaction product export Benzoate, periplasmatic, no gene assigned.
- benzoate [extracellular space] ⇌ benzoate [periplasm]. benzoate diffusion extracellular to periplasm, no gene assigned.
- chenodeoxycholate [extracellular space] ⇌ chenodeoxycholate [periplasm]. chenodeoxycholate diffusion extracellular to periplasm, no gene assigned.
- calcium(2+) [extracellular space] ⇌ calcium(2+) [periplasm]. calcium(2+) diffusion extracellular to periplasm (EC 3.6.3.8), no gene assigned.
- calcium(2+) [periplasm] + H+ [cytosol] → calcium(2+) [cytosol] + H+ [periplasm]. Calcium transport via proton antiport, irreversible, periplasmatic, no gene assigned.
- Cob(I)alamin [extracellular space] ⇌ Cob(I)alamin [periplasm]. Cob(I)alamin diffusion extracellular to periplasm, no gene assigned.
- ATP [cytosol] + Cob(I)alamin [periplasm] + H2O [cytosol] → ADP [cytosol] + Cob(I)alamin [cytosol] + H+ [cytosol] + phosphate [cytosol]. Cob(1)alamin transport via ABC system, periplasmatic (EC 3.6.3.33), no gene assigned.
- Cob(II)alamin [extracellular space] ⇌ Cob(II)alamin [periplasm]. Cob(II)alamin diffusion extracellular to periplasm, no gene assigned.
- ATP [cytosol] + Cob(II)alamin [periplasm] + H2O [cytosol] → ADP [cytosol] + Cob(II)alamin [cytosol] + H+ [cytosol] + phosphate [cytosol]. Cob(II)alamin transport via ABC system, periplasmatic, no gene assigned.
- ATP [cytosol] + Cadmium [cytosol] + H2O [cytosol] → ADP [cytosol] + Cadmium [periplasm] + H+ [cytosol] + phosphate [cytosol]. cadmium transport out via ABC system, periplasmatic, no gene assigned.
- Cadmium [cytosol] + H+ [periplasm] + potassium [periplasm] ⇌ Cadmium [periplasm] + H+ [cytosol] + potassium [cytosol]. cadmium transport out via antiport, reversible, periplasmatic, no gene assigned.
- Cadmium [extracellular space] ⇌ Cadmium [periplasm]. Cadmium diffusion extracellular to periplasm, no gene assigned.
- potassium [periplasm] ⇌ potassium [cytosol]. potassium transport via uniport reversible (facilitated diffusion), periplasmatic, no gene assigned.
- H+ [periplasm] + potassium [periplasm] + Zinc [cytosol] ⇌ H+ [cytosol] + potassium [cytosol] + Zinc [periplasm]. ZN2t4, periplasmatic, no gene assigned.
- Zinc [extracellular space] ⇌ Zinc [periplasm]. Zinc diffusion extracellular to periplasm, no gene assigned.
- ATP [cytosol] + H2O [cytosol] + Zinc [periplasm] → ADP [cytosol] + H+ [cytosol] + phosphate [cytosol] + Zinc [cytosol]. zinc transport via ABC system, periplasmatic (EC 3.6.3.5), no gene assigned.
- L-cysteinylglycine [extracellular space] ⇌ L-cysteinylglycine [periplasm]. L-cysteinylglycine diffusion extracellular to periplasm, no gene assigned.
- ATP [cytosol] + L-cysteinylglycine [periplasm] + H2O [cytosol] → ADP [cytosol] + L-cysteinylglycine [cytosol] + H+ [cytosol] + phosphate [cytosol]. L-cysteinylglycine transport via ABC system, periplasmatic, no gene assigned.
- Chloramphenicol [extracellular space] ⇌ Chloramphenicol [periplasm]. Chloramphenicol diffusion extracellular to periplasm, no gene assigned.
- Chloramphenicol [periplasm] ⇌ Chloramphenicol [cytosol]. Chloramphenicol transport, reversible, hypothetical reaction, periplasmatic, no gene assigned.
- Cholate [extracellular space] ⇌ Cholate [periplasm]. Cholate diffusion extracellular to periplasm, no gene assigned.
- Choline [extracellular space] ⇌ Choline [periplasm]. Choline diffusion extracellular to periplasm, no gene assigned.
- Choline [periplasm] + H+ [periplasm] ⇌ Choline [cytosol] + H+ [cytosol]. choline transport via proton symport, reversible, periplasmatic, no gene assigned.
- Citrate [extracellular space] ⇌ Citrate [periplasm]. Citrate diffusion extracellular to periplasm, no gene assigned.
- Citrate [periplasm] + H+ [periplasm] → Citrate [cytosol] + H+ [cytosol]. citrate transport in via proton symport, periplasmatic, no gene assigned.
- Chloride [extracellular space] ⇌ Chloride [periplasm]. Chloride diffusion extracellular to periplasm, no gene assigned.
- Chloride [periplasm] ⇌ Chloride [cytosol]. Major Facilitator(MFS) TCDB:2.A.1.14.6, periplasmatic, no gene assigned.
- CO2 [extracellular space] ⇌ CO2 [periplasm]. carbon dioxide diffusion extracellular to periplasm, no gene assigned.
- CO2 [periplasm] ⇌ CO2 [cytosol]. CO2 Transporter via Diffusion, periplasmatic, no gene assigned.
- Co2+ [extracellular space] ⇌ Co2+ [periplasm]. Co2+ diffusion extracellular to periplasm, no gene assigned.
- Co2+ [cytosol] ⇌ Co2+ [periplasm]. cobalt transport in/out via permease (no H+), periplasmatic, no gene assigned.
- cytosine [extracellular space] ⇌ cytosine [periplasm]. cytosine diffusion extracellular to periplasm, no gene assigned.
- cytosine [periplasm] + H+ [periplasm] → cytosine [cytosol] + H+ [cytosol]. cytosine transport in via proton symport, periplasmatic, no gene assigned.
- Cu2+ [extracellular space] ⇌ Cu2+ [periplasm]. Cu2+ diffusion extracellular to periplasm, no gene assigned.
- ATP [cytosol] + Cu2+ [periplasm] + H2O [cytosol] → ADP [cytosol] + Cu2+ [cytosol] + H+ [cytosol] + phosphate [cytosol]. Copper transport via ABC system, periplasmatic, no gene assigned.
- ATP [cytosol] + Cu2+ [cytosol] + H2O [cytosol] → ADP [cytosol] + Cu2+ [periplasm] + H+ [cytosol] + phosphate [cytosol]. Copper export via ATPase, periplasmatic, no gene assigned.
- Clonazepam [extracellular space] ⇌ Clonazepam [periplasm]. Clonazepam diffusion extracellular to periplasm, no gene assigned.
- Clonazepam [periplasm] ⇌ Clonazepam [cytosol]. Clonazepam transport, reversible, hypothetical reaction, periplasmatic, no gene assigned.
- deoxycholic acid [extracellular space] ⇌ deoxycholic acid [periplasm]. deoxycholic acid diffusion extracellular to periplasm, no gene assigned.
- Gemcitabine [extracellular space] ⇌ Gemcitabine [periplasm]. Gemcitabine diffusion extracellular to periplasm, no gene assigned.
- ATP [cytosol] + Gemcitabine [periplasm] + H2O [cytosol] → ADP [cytosol] + Gemcitabine [cytosol] + H+ [cytosol] + phosphate [cytosol]. Gemcitabine (2,2-difluorodeoxycytidine) Purine nucleoside ABC transporter, periplasmatic, no gene assigned.
- 2,2-Difluorodeoxyuridine [cytosol] → 2,2-Difluorodeoxyuridine [periplasm]. 2,2-Difluorodeoxyuridine export, periplasmatic, no gene assigned.
- 2,2-Difluorodeoxyuridine [extracellular space] ⇌ 2,2-Difluorodeoxyuridine [periplasm]. 2,2-Difluorodeoxyuridine diffusion extracellular to periplasm, no gene assigned.
- glycochenodeoxycholate [extracellular space] ⇌ glycochenodeoxycholate [periplasm]. glycochenodeoxycholate diffusion extracellular to periplasm, no gene assigned.
- 5,6-Dihydro-5-fluorouracil [extracellular space] ⇌ 5,6-Dihydro-5-fluorouracil [periplasm]. 5,6-Dihydro-5-fluorouracil diffusion extracellular to periplasm, no gene assigned.
- 2-deoxy-D-ribose [extracellular space] ⇌ 2-deoxy-D-ribose [periplasm]. 2-deoxy-D-ribose diffusion extracellular to periplasm, no gene assigned.
- ATP [cytosol] + 2-deoxy-D-ribose [periplasm] + H2O [cytosol] → ADP [cytosol] + 2-deoxy-D-ribose [cytosol] + H+ [cytosol] + phosphate [cytosol]. Deoxyribose transport via ABC system, periplasmatic, no gene assigned.
- Ethanolamine [extracellular space] ⇌ Ethanolamine [periplasm]. etha[c] diffusion extracellular to periplasm, no gene assigned.
- Ethanolamine [periplasm] + H+ [periplasm] → Ethanolamine [cytosol] + H+ [cytosol]. Ethanolamine transport in via proton symport, periplasmatic, no gene assigned.
- ethanesulfonate [extracellular space] ⇌ ethanesulfonate [periplasm]. ethanesulfonate diffusion extracellular to periplasm, no gene assigned.
- ATP [cytosol] + ethanesulfonate [periplasm] + H2O [cytosol] → ADP [cytosol] + ethanesulfonate [cytosol] + H+ [cytosol] + phosphate [cytosol]. ethanesulfonate transport via ABC system, periplasmatic, no gene assigned.
- Ethanol [extracellular space] ⇌ Ethanol [periplasm]. ethanol diffusion extracellular to periplasm, no gene assigned.
- Ethanol [periplasm] + H+ [periplasm] ⇌ Ethanol [cytosol] + H+ [cytosol]. ethanol reversible transport via proton symport, periplasmatic, no gene assigned.
- 5-Fluorocytosine [extracellular space] ⇌ 5-Fluorocytosine [periplasm]. 5-Fluorocytosine diffusion extracellular to periplasm, no gene assigned.
- 5-Fluorocytosine [periplasm] ⇌ 5-Fluorocytosine [cytosol]. 5-fluorocytosine transport via Faciliated Diffusion, periplasmatic, no gene assigned.
- Fe3+ [extracellular space] ⇌ Fe3+ [periplasm]. Fe3+ diffusion extracellular to periplasm, no gene assigned.
- ATP [cytosol] + Fe3+ [periplasm] + H2O [cytosol] → ADP [cytosol] + Fe3+ [cytosol] + H+ [cytosol] + phosphate [cytosol]. iron (III) transport via ABC system, periplasmatic (EC 3.6.3.30), no gene assigned.
- D-Fructose [extracellular space] ⇌ D-Fructose [periplasm]. D-Fructose diffusion extracellular to periplasm, no gene assigned.
- D-Fructose [periplasm] + Phosphoenolpyruvate [cytosol] → D-Fructose 1-phosphate [cytosol] + Pyruvate [cytosol]. D-fructose transport via PEP:Pyr PTS, periplasmatic, no gene assigned.
- L-fucose [extracellular space] ⇌ L-fucose [periplasm]. L-fucose diffusion extracellular to periplasm, no gene assigned.
- 2 L-fucose [periplasm] + H+ [periplasm] ⇌ 2 L-fucose [cytosol] + H+ [cytosol]. L-fucose transport via proton symport (2 per proton), periplasmatic, no gene assigned.
- Fumarate [extracellular space] ⇌ Fumarate [periplasm]. Fumarate diffusion extracellular to periplasm, no gene assigned.
- Fumarate [periplasm] + 2 H+ [periplasm] → Fumarate [cytosol] + 2 H+ [cytosol]. Fumarate transport via proton symport (2 H), periplasmatic, no gene assigned.
- Fumarate [cytosol] ⇌ Fumarate [periplasm]. Fumarate transport via diffusion, periplasmatic, no gene assigned.
- D-Galactonate [extracellular space] ⇌ D-Galactonate [periplasm]. D-Galactonate diffusion extracellular to periplasm, no gene assigned.
- D-Galactonate [periplasm] + H+ [periplasm] ⇌ D-Galactonate [cytosol] + H+ [cytosol]. D-galactonate transport via proton symport, reversible, periplasmatic, no gene assigned.
- D-Galactarate [extracellular space] ⇌ D-Galactarate [periplasm]. D-Galactarate diffusion extracellular to periplasm, no gene assigned.
- D-Galactarate [periplasm] + H+ [periplasm] ⇌ D-Galactarate [cytosol] + H+ [cytosol]. galactarate transport in via proton symport, periplasmatic, no gene assigned.
- galactitol [extracellular space] ⇌ galactitol [periplasm]. galactitol diffusion extracellular to periplasm, no gene assigned.
- galactitol [periplasm] + Phosphoenolpyruvate [cytosol] → Galactitol 1-phosphate [cytosol] + Pyruvate [cytosol]. Galactitol transport via PEP:Pyr PTS, periplasmatic, no gene assigned.
- D-Galacturonate [cytosol] + H+ [cytosol] ⇌ D-Galacturonate [periplasm] + H+ [periplasm]. galacturonate transport in via proton symport, periplasmatic, no gene assigned.
- D-Galacturonate [extracellular space] ⇌ D-Galacturonate [periplasm]. D-Galacturonate diffusion extracellular to periplasm, no gene assigned.
- D-Galactose [extracellular space] ⇌ D-Galactose [periplasm]. D-Galactose diffusion extracellular to periplasm, no gene assigned.
- ATP [cytosol] + D-Galactose [periplasm] + H2O [cytosol] → ADP [cytosol] + D-Galactose [cytosol] + H+ [cytosol] + phosphate [cytosol]. D-galactose transport via ABC system, periplasmatic (EC 3.6.3.17), no gene assigned.
- D-Galactose [periplasm] ⇌ D-Galactose [cytosol]. Galactose Transport (Uniport), periplasmatic, no gene assigned.
- D-Galactose [periplasm] + 2 H+ [periplasm] → D-Galactose [cytosol] + 2 H+ [cytosol]. D-Galactose Transport via Proton Symport, periplasmatic, no gene assigned.
- D-Glucosamine [extracellular space] ⇌ D-Glucosamine [periplasm]. D-Glucosamine diffusion extracellular to periplasm, no gene assigned.
- D-Glucosamine [periplasm] + Phosphoenolpyruvate [cytosol] → D-Glucosamine 6-phosphate [cytosol] + Pyruvate [cytosol]. D-glucosamine transport via PEP:Pyr PTS, periplasmatic, no gene assigned.
- D-Glucosamine [periplasm] + H+ [periplasm] ⇌ D-Glucosamine [cytosol] + H+ [cytosol]. glucosamine transport (proton symport), periplasmatic, no gene assigned.
- glycocholate [extracellular space] ⇌ glycocholate [periplasm]. Glycocholate diffusion extracellular to periplasm, no gene assigned.
- D-gluconate [extracellular space] ⇌ D-gluconate [periplasm]. D-gluconate diffusion extracellular to periplasm, no gene assigned.
- D-gluconate [periplasm] + H+ [periplasm] ⇌ D-gluconate [cytosol] + H+ [cytosol]. D-gluconate transport via proton symport, reversible, periplasmatic, no gene assigned.
- D-glucarate(2-) [extracellular space] ⇌ D-glucarate(2-) [periplasm]. D-glucarate(2-) diffusion extracellular to periplasm, no gene assigned.
- D-glucarate(2-) [periplasm] + H+ [periplasm] ⇌ D-glucarate(2-) [cytosol] + H+ [cytosol]. glucarate transport in via proton symport, periplasmatic, no gene assigned.
- D-glucuronate [extracellular space] ⇌ D-glucuronate [periplasm]. D-glucuronate diffusion extracellular to periplasm, no gene assigned.
- D-glucuronate [periplasm] + H+ [periplasm] ⇌ D-glucuronate [cytosol] + H+ [cytosol]. glucuronate transport in via proton symport, periplasmatic, no gene assigned.
- D-glucose [extracellular space] ⇌ D-glucose [periplasm]. D-glucose diffusion extracellular to periplasm, no gene assigned.
- ATP [cytosol] + D-glucose [periplasm] + H2O [cytosol] → ADP [cytosol] + D-glucose [cytosol] + H+ [cytosol] + phosphate [cytosol]. D-glucose transport via ABC system, periplasmatic (EC 3.6.3.17), no gene assigned.
- D-glucose [periplasm] + Phosphoenolpyruvate [cytosol] → D-Glucose 6-phosphate [cytosol] + Pyruvate [cytosol]. D-glucose transport via PEP:Pyr PTS, periplasmatic, no gene assigned.
- D-glucose [periplasm] + H+ [periplasm] → D-glucose [cytosol] + H+ [cytosol]. D-glucose transport in via proton symport, periplasmatic, no gene assigned.
- L-glutamine [extracellular space] ⇌ L-glutamine [periplasm]. L-glutamine diffusion extracellular to periplasm, no gene assigned.
- L-glutamate [extracellular space] ⇌ L-glutamate [periplasm]. L-glutamate diffusion extracellular to periplasm, no gene assigned.
- ATP [cytosol] + L-glutamate [periplasm] + H2O [cytosol] → ADP [cytosol] + L-glutamate [cytosol] + H+ [cytosol] + phosphate [cytosol]. L-glutamate transport via ABC system, periplasmatic (EC 3.6.3.21), no gene assigned.
- L-glutamate [periplasm] + H+ [periplasm] ⇌ L-glutamate [cytosol] + H+ [cytosol]. L-glutamate transport via proton symport, reversible, periplasmatic, no gene assigned.
- L-glutamate [periplasm] + Sodium [periplasm] → L-glutamate [cytosol] + Sodium [cytosol]. Major Facilitator (Mfs) Tcdb:2.A.18.6.3, periplasmatic, no gene assigned.
- Glycyl-L-asparagine [extracellular space] ⇌ Glycyl-L-asparagine [periplasm]. Glycyl-L-asparagine diffusion extracellular to periplasm, no gene assigned.
- ATP [cytosol] + Glycyl-L-asparagine [periplasm] + H2O [cytosol] → ADP [cytosol] + Glycyl-L-asparagine [cytosol] + H+ [cytosol] + phosphate [cytosol]. Glycyl-L-asparagine transport via ABC system, periplasmatic, no gene assigned.
- Glycyl-L-aspartate [extracellular space] ⇌ Glycyl-L-aspartate [periplasm]. Glycyl-L-aspartate diffusion extracellular to periplasm, no gene assigned.
- ATP [cytosol] + Glycyl-L-aspartate [periplasm] + H2O [cytosol] → ADP [cytosol] + Glycyl-L-aspartate [cytosol] + H+ [cytosol] + phosphate [cytosol]. Glycyl-L-aspartate transport via ABC system, periplasmatic, no gene assigned.
- glycine betaine [extracellular space] ⇌ glycine betaine [periplasm]. glycine betaine diffusion extracellular to periplasm, no gene assigned.
- ATP [cytosol] + glycine betaine [periplasm] + H2O [cytosol] → ADP [cytosol] + glycine betaine [cytosol] + H+ [cytosol] + phosphate [cytosol]. Glycine betaine transport via ABC system, periplasmatic, no gene assigned.
- Glycerol 3-phosphate [extracellular space] ⇌ Glycerol 3-phosphate [periplasm]. Glycerol 3-phosphate diffusion extracellular to periplasm, no gene assigned.
- ATP [cytosol] + Glycerol 3-phosphate [periplasm] + H2O [cytosol] → ADP [cytosol] + Glycerol 3-phosphate [cytosol] + H+ [cytosol] + phosphate [cytosol]. sn-Glycerol 3-phosphate transport via ABC system, periplasmatic (EC 3.6.3.20), no gene assigned.
- Gly-Cys [extracellular space] ⇌ Gly-Cys [periplasm]. Gly-Cys diffusion extracellular to periplasm, no gene assigned.
- ATP [cytosol] + Gly-Cys [periplasm] + H2O [cytosol] → ADP [cytosol] + Gly-Cys [cytosol] + H+ [cytosol] + phosphate [cytosol]. Gly-Cys ABC transporter, periplasmatic, no gene assigned.
- Glycerol [extracellular space] ⇌ Glycerol [periplasm]. Glycerol diffusion extracellular to periplasm, no gene assigned.
- Glycerol [cytosol] ⇌ Glycerol [periplasm]. Glycerol Transport via Channel, periplasmatic, no gene assigned.
- Glycyl-L-glutamine [extracellular space] ⇌ Glycyl-L-glutamine [periplasm]. Glycyl-L-glutamine diffusion extracellular to periplasm, no gene assigned.
- ATP [cytosol] + Glycyl-L-glutamine [periplasm] + H2O [cytosol] → ADP [cytosol] + Glycyl-L-glutamine [cytosol] + H+ [cytosol] + phosphate [cytosol]. Glycyl-L-glutamine transport via ABC system, periplasmatic, no gene assigned.